Organism: Lolium perenne
Source: MapMan bin assignment (PLAZA 5.0)

Genes assigned to this bin (2):
- V3.Lp_chr1_0G5768
- V3.Lp_chr3_0G6730

MapMan bin: Protein biosynthesis > translation initiation > Pre-Initiation Complex (PIC) module > eIF3 mRNA-to-PIC binding complex > component eIF3l
Identifier: 17.4.1.3.12
Parent bin: Protein biosynthesis > translation initiation > Pre-Initiation Complex (PIC) module > eIF3 mRNA-to-PIC binding complex
